MapMan bin: Protein homeostasis > protein quality control > ER Quality Control (ERQC) machinery > BiP chaperone system > ERdj3B-BiP-SDF2 chaperone complex > co-chaperone component ERdj3a
Species: Setaria italica
Database: MapMan bin assignment (PLAZA 5.0)
Identifier: 19.1.1.2.1.2
Parent bin: Protein homeostasis > protein quality control > ER Quality Control (ERQC) machinery > BiP chaperone system > ERdj3B-BiP-SDF2 chaperone complex

Genes assigned to this bin (2):
- Seita.5G159300
- Seita.7G268700
